Pathway: Nucleocytoplasmic transport - Olea europaea var. sylvestris (wild olive)
KEGG pathway oeu03013
Organism: Olea europaea var. sylvestris (wild olive) (Eukaryotes > Plants > Eudicots > Olive family)
Projected from a reference pathway through KEGG orthologs, so not all of it need apply to this organism.
Class: Genetic Information Processing > Translation

## Genes
111399590: aladin [K14320]
111372676: zinc finger CCCH domain-containing protein 46 isoform X1 [K14321]
111406302: protein GLE1-like isoform X1 [K18723]
111406304: protein GLE1-like isoform X1 [K18723]
111412949: DEAD-box ATP-dependent RNA helicase 38 isoform X1 [K18655; EC 5.6.2.7]
111411741: protein RAE1 [K14298]
111392616: nuclear pore complex protein NUP98A-like isoform X1 [K14297]
111372051: nuclear pore complex protein NUP96 [K14297]
111407614: nuclear pore complex protein NUP98A isoform X1 [K14297]
111401227: nuclear pore complex protein NUP214 isoform X1 [K14317]
111397390: nuclear pore complex protein NUP88 [K14318]
111405762: RAN GTPase-activating protein 1-like [K14319]
111396700: RAN GTPase-activating protein 2-like [K14319]
111378926: RAN GTPase-activating protein 2-like isoform X1 [K14319]
111396556: ubiquitin-conjugating enzyme E2 10-like [K10577]
111382724: SUMO-conjugating enzyme SCE1-like [K10577]
111401003: SUMO-conjugating enzyme SCE1 [K10577]
111368852: SUMO-conjugating enzyme SCE1-like isoform X1 [K10577]
111375397: SUMO-conjugating enzyme SCE1-like [K10577]
111402956: SUMO-conjugating enzyme UBC9 [K10577]
111383227: nuclear pore complex protein NUP85 [K14304]
111379793: protein transport protein SEC13 homolog B-like [K14004]
111383099: protein transport protein SEC13 homolog B-like [K14004]
111412455: protein transport protein SEC13 homolog B-like [K14004]
111400553: nuclear pore complex protein NUP107 [K14301]
111412056: nuclear pore complex protein NUP133 [K14300]
111366862: protein SEH1 [K14299]
111381439: nuclear pore complex protein NUP43 [K14305]
111377521: nuclear pore complex protein NUP62-like [K14306]
111410865: nuclear pore complex protein NUP62-like isoform X1 [K14306]
111389614: nuclear pore complex protein NUP62-like [K14306]
111409178: nuclear pore complex protein NUP58 isoform X1 [K14307]
111393419: nuclear pore complex protein NUP54-like [K14308]
111393425: nuclear pore complex protein NUP54-like isoform X1 [K14308]
111399810: nuclear pore complex protein NUP205 [K14310]
111376880: uncharacterized protein LOC111376880 isoform X1 [K14311]
111392722: nuclear pore complex protein NUP155 isoform X1 [K14312]
111370290: nuclear pore complex protein NUP93A-like [K14309]
111372954: nuclear pore complex protein NUP35 [K14313]
111371559: uncharacterized protein LOC111371559 [K14315]
111405346: uncharacterized protein LOC111405346 [K14315]
111388313: nuclear pore complex protein GP210 [K14314]
111367914: transmembrane protein 33 homolog [K20724]
111409198: transmembrane protein 33 homolog isoform X1 [K20724]
111380494: transmembrane protein 33 homolog isoform X1 [K20724]
111380036: uncharacterized protein LOC111380036 [K20724]
111407201: nuclear-pore anchor [K09291]
111407202: nuclear-pore anchor-like [K09291]
111372973: uncharacterized protein LOC111372973 [K14295]
111371790: uncharacterized protein LOC111371790 [K14295]
111369864: importin subunit alpha-like [K15042]
111403570: importin subunit alpha-like [K15042]
111409966: importin subunit alpha-2-like [K15042]
111384798: importin subunit alpha-1-like [K15042]
111411159: importin subunit alpha-4-like [K15042]
111369131: importin subunit alpha-6-like [K15042]
111369133: importin subunit alpha-like [K15042]
111391812: importin subunit alpha-1-like isoform X1 [K15042]
111377441: importin subunit alpha-2-like [K15042]
111369867: importin subunit alpha-like [K15042]
111406599: importin subunit beta-1-like [K14293]
111366841: importin subunit beta-1-like [K14293]
111402919: importin subunit beta-1 [K14293]
111367716: importin subunit beta-1-like [K14293]
111398208: importin subunit beta-1 [K14293]
111406712: importin subunit beta-1-like [K14293]
111371791: transportin-1 isoform X1 [K18752]
111406455: transportin MOS14 [K15436]
111408849: transportin MOS14 [K15436]
111410714: importin-4 isoform X1 [K20221]
111388522: importin-5-like [K20222]
111392045: importin-5-like [K20222]
111374622: importin beta-like SAD2 homolog [K20223]
111376573: importin beta-like SAD2 [K20223]
111373227: importin-9 [K20224]
111403254: importin-11-like [K25201]
111392536: importin-11-like isoform X1 [K25201]
111375713: snurportin-1 [K13151]
111367763: protein EXPORTIN 1A isoform X1 [K14290]
111406621: protein EXPORTIN 1A-like [K14290]
111390700: exportin-2 [K18423]
111409928: exportin-2-like [K18423]
111405033: exportin-T-like [K14288]
111405069: exportin-T-like isoform X1 [K14288]
111366169: exportin-T-like isoform X1 [K14288]
111376915: exportin-4 [K25203]
111397538: protein HASTY 1 [K14289]
111384028: exportin-7 isoform X1 [K18460]
111412909: exportin-7-like [K18460]
111401464: GTP-binding nuclear protein Ran/TC4-like [K07936]
111382487: GTP-binding nuclear protein Ran-3 [K07936]
111377248: GTP-binding nuclear protein Ran-3-like [K07936]
111407569: GTP-binding nuclear protein Ran-A1 [K07936]
111383158: GTP-binding nuclear protein Ran-3-like [K07936]
111369920: elongation factor 1-alpha-like [K03231]
111389174: elongation factor 1-alpha [K03231]
111405905: elongation factor 1-alpha [K03231]
111393027: elongation factor 1-alpha-like [K03231]
111393660: elongation factor 1-alpha-like [K03231]
111368532: uncharacterized protein LOC111368532 [K14291]
111381506: nuclear cap-binding protein subunit 1 [K12882]
111394403: nuclear cap-binding protein subunit 2 [K12883]
111367758: 60S ribosomal export protein NMD3 [K07562]
111385886: 60S ribosomal export protein NMD3-like [K07562]
111369956: RNA-binding protein Y14A [K12876]
111384269: RNA-binding protein Y14-like [K12876]
111403026: protein mago nashi homolog [K12877]
111406205: protein mago nashi homolog 2-like [K12877]
111403117: eukaryotic initiation factor 4A-3-like [K13025; EC 5.6.2.7]
111405405: eukaryotic initiation factor 4A-3 [K13025; EC 5.6.2.7]
111408895: SAFB-like transcription modulator isoform X1 [K12875]
111386794: uncharacterized protein LOC111386794 [K12875]
111409077: uncharacterized protein LOC111409077 isoform X1 [K12875]
111391387: histone deacetylase complex subunit SAP18-like [K14324]
111380286: histone deacetylase complex subunit SAP18-like isoform X1 [K14324]
111373484: serine/arginine-rich splicing factor SR45-like [K14325]
111407119: serine/arginine-rich splicing factor SR45-like isoform X1 [K14325]
111380755: pinin-like [K13114]
111397154: THO complex subunit 4D-like isoform X1 [K12881]
111409046: THO complex subunit 4D-like [K12881]
111393247: THO complex subunit 4A-like [K12881]
111408166: THO complex subunit 4D-like [K12881]
111369528: THO complex subunit 4D-like [K12881]
111369625: THO complex subunit 4A-like [K12881]
111384373: THO complex subunit 4A-like [K12881]
111389897: regulator of nonsense transcripts 1 homolog isoform X1 [K14326; EC 5.6.2.5, 5.6.2.3]
111405466: regulator of nonsense transcripts UPF2 [K14327]
111382845: regulator of nonsense transcripts UPF3-like [K14328]
111382093: regulator of nonsense transcripts UPF3-like isoform X1 [K14328]
111394800: regulator of nonsense transcripts UPF3-like isoform X1 [K14328]
111397572: DEAD-box ATP-dependent RNA helicase 56 isoform X1 [K12812; EC 5.6.2.7]
111405163: DEAD-box ATP-dependent RNA helicase 56-like [K12812; EC 5.6.2.7]
111389203: DEAD-box ATP-dependent RNA helicase 56-like [K12812; EC 5.6.2.7]
111369664: serine/arginine repetitive matrix protein 1 [K13171]
111410730: partner of Y14 and mago-like [K14294]
111376375: partner of Y14 and mago-like [K14294]
111394830: THO complex subunit 1 isoform X1 [K12878]
111396428: THO complex subunit 2 [K12879]
111397278: THO complex subunit 5B [K13174]
111379958: THO complex subunit 5B [K13174]
111366113: THO complex subunit 6 [K13175]
111412299: THO complex subunit 7A-like [K13176]
111411925: THO complex subunit 7A-like [K13176]
